Organism: Oxalobacter paraformigenes. Proteins placed by automatic annotation (unreviewed entries).

Sub-pathway: FAD from FMN
Step 1 of 1: FAD synthase (EC 2.7.7.2); riboflavin kinase (EC 2.7.1.26). Genes: OFAG_02075 (C3X728)
  FMN + ATP + H(+) = FAD + diphosphate [RHEA:17237]
  riboflavin + ATP = FMN + ADP + H(+) [RHEA:14357]

Pathway: FAD biosynthesis (cofactor biosynthesis) in Oxalobacter paraformigenes.
